# Coenzyme metabolism > NAD/NADP biosynthesis > nicotinamide/nicotinate mononucleotide adenylyltransferase

Organism: Zoysia japonica ssp. nagirizaki
Source: MapMan bin assignment (PLAZA 5.0)

Genes assigned to this bin (1):
- Zjn_sc00007.1.g01070.1.am.mkhc

Identifier: 7.9.3
Parent bin: Coenzyme metabolism > NAD/NADP biosynthesis
